A KEGG organism pathway
Organism: Meiothermus ruber DSM 1279 (Prokaryotes > Bacteria > Deinococcota > Meiothermus)
Genes are placed on KEGG's reference pathway by orthology. The organism may not use every step.

Reactions
3-Cyano-L-alanine => gamma-Glutamyl-beta-cyanoalanine. 3-Cyano-L-alanine + L-Glutamate <=> gamma-Glutamyl-beta-cyanoalanine + H2O (R03970, EC 2.3.2.2). Catalysed by gamma-glutamyltranspeptidase / glutathione hydrolase: Mrub_1442.
3-Aminopropiononitrile => gamma-Glutamyl-beta-aminopropiononitrile. 3-Aminopropiononitrile + L-Glutamate <=> gamma-Glutamyl-beta-aminopropiononitrile + H2O (R03971, EC 2.3.2.2). Catalysed by gamma-glutamyltranspeptidase / glutathione hydrolase: Mrub_1442.
Dhurrin => (S)-4-Hydroxymandelonitrile. Dhurrin + H2O <=> (S)-4-Hydroxymandelonitrile + beta-D-Glucose (R10035, EC 3.2.1.21). Catalysed by beta-glucosidase: Mrub_1082, Mrub_0288.
Glycine <=> L-Serine. 5,10-Methylenetetrahydrofolate + Glycine + H2O <=> Tetrahydrofolate + L-Serine (R00945, EC 2.1.2.1). Catalysed by glycine hydroxymethyltransferase: Mrub_2910.
Prunasin => Mandelonitrile. Prunasin + H2O <=> Mandelonitrile + D-Glucose (R02558, EC 3.2.1.21). Catalysed by beta-glucosidase: Mrub_1082, Mrub_0288.
Amygdalin => Prunasin. Prunasin + D-Glucose <=> Amygdalin + H2O (R02985, EC 3.2.1.21). Catalysed by beta-glucosidase: Mrub_1082, Mrub_0288.
Lotaustralin => (2R)-2-Hydroxy-2-methylbutanenitrile. Lotaustralin + H2O <=> (2R)-2-Hydroxy-2-methylbutanenitrile + beta-D-Glucose (R10039, EC 3.2.1.21). Catalysed by beta-glucosidase: Mrub_1082, Mrub_0288.
Linamarin => Acetone cyanohydrin. Linamarin + H2O <=> Acetone cyanohydrin + beta-D-Glucose (R10040, EC 3.2.1.21). Catalysed by beta-glucosidase: Mrub_1082, Mrub_0288.

Name of this pathway: Cyanoamino acid metabolism - Meiothermus ruber DSM 1279
KEGG pathway mrb00460
Class: Metabolism > Metabolism of other amino acids
